Organism: Exophiala mesophila. Proteins placed by automatic annotation (unreviewed entries).

Other members. Genes: PV10_08363 (A0A0D1WIM7), PV10_08671 (A0A0D1WJM6), PV10_04496 (A0A0D1WVA1), PV10_04550 (A0A0D1WVF2), PV10_05783 (A0A0D1XSV6), PV10_02272 (A0A0D1Y1Y2), PV10_03400 (A0A0D1Y520), PV10_01770 (A0A0D1YBR6), PV10_06160 (A0A0D1ZCI6), PV10_06440 (A0A0D1ZDF0), PV10_02712 (A0A0D1ZM62), PV10_08842 (A0A0D1ZR50), PV10_01888 (A0A0D1ZW16), PV10_04514 (A0A0D2A2I9), PV10_04636 (A0A0D2A320), PV10_02677 (A0A0D2A7L2)

Pathway: protein ubiquitination (protein modification) in Exophiala mesophila.
